# Circadian rhythm - fly - Periplaneta americana (American cockroach)
KEGG pathway pame04711
Organism: Periplaneta americana (American cockroach) (Eukaryotes > Animals > Insects > other Insecta)
The steps and any description are KEGG's general ones. This genome's genes are matched to them by orthology.
Class: Organismal Systems > Environmental adaptation

[Interactions and regulation (reference wiring, genes placed by orthology)]
* dco phosphorylates per.
* per activates the complex of tim + dco + per.
* The complex of tim + dco + per changes state to the complex of dco + per + tim.
* The complex of dco + per + tim changes state to the complex of dco + per.
* The complex of dco + per inhibits the complex of cyc + Clk.
* The complex of cyc + Clk induces expression of per, cwo, vri, Pdp1 and tim.
* Pdp1 induces expression of Clk and cyc.
* vri represses expression of Clk and cyc.
* tim activates the complex of tim + dco + per.
* Lsm12a indirectly activates per.
* 138708821 [GSK3B] phosphorylates tim.

[Genes]
* dco (138701850): (RefSeq) casein kinase I [K08960; EC 2.7.11.1]
* per (138709546): (RefSeq) period circadian protein isoform X1 [K02633]
* Lsm12a (138697090): (RefSeq) protein LSM12 [K23643]
* tim (138706714): (RefSeq) protein timeless isoform X1 [K12074]
* Clk (138702978): (RefSeq) circadian locomoter output cycles protein kaput isoform X1 [K02223; EC 2.3.1.48]
* cyc (138701310): (RefSeq) protein cycle isoform X1 [K02296]
* cwo (138714902): (RefSeq) transcription factor cwo isoform X1 [K27237]
* vri (138708031): (RefSeq) nuclear factor interleukin-3-regulated protein isoform X1 [K12114]
* Pdp1 (138701303): (RefSeq) thyrotroph embryonic factor isoform X1 [K09057]
* 138708821: glycogen synthase kinase-3 beta-like isoform X1 [K03083; EC 2.7.11.26]
